# Glycogenosis, Type VI. Hers Disease (SMP0120619, PW121875)

Organism: Mus musculus
Category: Metabolite Pathway / Disease

## Summary
Glycogen storage disease type VI, also called GSDVI or Hers disease, is a rare inborn error of metabolism (IEM) and autosomal recessive disorder caused by a defective liver glycogen phosphorylase. Liver glycogen phosphorylase catalyzes the conversion of glycogen into amylose which is substrate of 1,4-alpha-glucan-branching enzyme and glycogen debranching enzyme. The disorder may show as enlarged liver in infancy to early childhood. Treatment may not required for some individuals. Glycogen storage disease type VI has been reported in approximately 11 people at least.

## Proteins
Beta-glucuronidase (Gusb, P12265); Glucose-6-phosphate isomerase (Gpi, Q8C675); Hexokinase-1 (Hk1, P17710); 2-hydroxyacylsphingosine 1-beta-galactosyltransferase (Ugt8a, Q64676)

## Metabolites
3-Phosphoglyceric acid; Adenosine diphosphate; Adenosine triphosphate; Alcohol; Amylose; D-Fructose; D-Glucuronic acid; D-Maltose; Dextrin; Glucose 1-phosphate; Glucose 6-phosphate; Glyceric acid 1,3-biphosphate; Glycogen; Isovalerylglucuronide; NAD; NADH; Phosphate; Pyrophosphate; Sucrose; Uridine 5'-diphosphate; Uridine diphosphate glucose; Uridine diphosphate glucuronic acid; Uridine triphosphate; Water; α-D-Glucose; α-D-Glucose 1,6-bisphosphate; β-D-Fructose 6-phosphate

## Reactions
1. Transport: D-Maltose [Extracellular Space] => D-Maltose [Cytosol]
2. D-Maltose => 2 α-D-Glucose; in Cytosol
3. Transport: α-D-Glucose [Extracellular Space] => α-D-Glucose [Cytosol]
4. 4 α-D-Glucose => Glycogen; in Extracellular Space
5. Transport: Glycogen [Extracellular Space] => Glycogen [Cytosol]
6. Glycogen => Dextrin; EC 3.2.1.1; in Extracellular Space
7. Dextrin => 3 α-D-Glucose; in Extracellular Space
8. Adenosine triphosphate + α-D-Glucose => Glucose 6-phosphate + Adenosine diphosphate; EC 2.7.1.2; in Cytosol
9. Phosphate + Glycogen => Amylose + Glucose 1-phosphate; EC 2.4.1.1; in Cytosol
10. Glucose 1-phosphate + Glyceric acid 1,3-biphosphate => α-D-Glucose 1,6-bisphosphate + 3-Phosphoglyceric acid; EC 2.7.1.106; in Cytosol
11. Amylose => Glycogen; EC 2.4.1.18; in Cytosol
12. 4 Amylose => Glycogen + 2 α-D-Glucose; in Cytosol
13. Glucose 1-phosphate <=> Glucose 6-phosphate; EC 5.4.2.2; in Cytosol
14. Glucose 1-phosphate + Uridine triphosphate => Pyrophosphate + Uridine diphosphate glucose; catalysed by UTP--glucose-1-phosphate uridylyltransferase; EC 2.7.7.9; in Cytosol
15. Uridine diphosphate glucose => Glucose 1-phosphate; EC 5.4.2.2; in Cell Membrane
16. Uridine diphosphate glucose => Amylose + Uridine 5'-diphosphate; EC 2.4.1.11; in Cytosol
17. 2 NAD + Uridine diphosphate glucose + Water => 2 NADH + Uridine diphosphate glucuronic acid; catalysed by UDP-glucose 6-dehydrogenase; EC 1.1.1.22; in Cytosol
18. Uridine diphosphate glucuronic acid => Isovalerylglucuronide + Uridine 5'-diphosphate; catalysed by 2-hydroxyacylsphingosine 1-beta-galactosyltransferase (Ugt8a); EC 2.4.1.17; in Endoplasmic Reticulum
19. Water + Isovalerylglucuronide => D-Glucuronic acid + Alcohol; catalysed by Beta-glucuronidase (Gusb); EC 3.2.1.31; in Lysosome
20. D-Maltose => 2 α-D-Glucose; in Cytosol
21. Sucrose + Water => D-Fructose + α-D-Glucose; in Cytosol
22. Transport: D-Fructose [Extracellular Space] => D-Fructose [Cytosol]
23. D-Fructose + Adenosine triphosphate => Adenosine diphosphate + β-D-Fructose 6-phosphate; catalysed by Hexokinase-1 (Hk1); EC 2.7.1.1; in Cytosol
24. β-D-Fructose 6-phosphate <=> Glucose 6-phosphate; catalysed by Glucose-6-phosphate isomerase (Gpi); EC 5.3.1.9; in Cytosol

## Linked pathways
Glycolysis (SMP0000040) via Glucose 6-phosphate; Gluconeogenesis (SMP0000128) via Glucose 6-phosphate

## References
PMID 20301760, PMID 10656921, PMID 15489334, PMID 18350175, PMID 3764429, PMID 16141072, PMID 19468303, PMID 8575769, PMID 8575768, PMID 2045107